UMP biosynthesis via salvage pathway in Brevundimonas bullata

Class: Pyrimidine metabolism. Proteins placed by automatic annotation (unreviewed entries).

Other members. Genes: HNP32_000950 (A0A7W7IMR6)
